Spsb4
Organism: Mus musculus (translated from human by orthology)
Evidence: text mining, prediction, high-throughput screens or automatic expansion of pathway diagrams; not curated as such by hand
Identifier: Q8R5B6
Protein name: SPRY domain-containing SOCS box protein 4

Text-mined or predicted regulation:
1. Transcription factors without a cited paper, each regulates transcription of Spsb4: Cebpa, Ctcf, E2f1, Esr1, Foxa1, Foxp1, Hnf4a, Stat1, Tfap2c, Vdr [PAZAR, DoRothEA confidence D]; Mycn [ARACNe-GTEx, ReMap, DoRothEA confidence C]; Pou4f2, Smad4, Twist1 [ReMap, DoRothEA confidence D]